Menaquinone biosynthesis in Marinobacter nauticus ATCC 49840

Genome GCF_000284615.1 (Gammaproteobacteria); 4 of 12 orthologous groups present.

- MenH, 2-succinyl-6-hydroxy-2,4-cyclohexadiene-1-carboxylate synthase (COG0596; EC 4.2.99.20): MARHY_RS00475 (WP_023008084.1, 296 aa), MARHY_RS01300 (WP_014420238.1, 262 aa), MARHY_RS02040 (WP_014420373.1, 264 aa), MARHY_RS03055 (WP_014420515.1, 320 aa), MARHY_RS03920 (WP_014420652.1, 299 aa), MARHY_RS04285 (WP_014420711.1, 224 aa), MARHY_RS05445 (WP_197535990.1, 244 aa), MARHY_RS08225 (WP_014421363.1, 306 aa), MARHY_RS09315 (WP_014421571.1, 276 aa), MARHY_RS15895 (WP_014422719.1, 311 aa), MARHY_RS16375 (WP_014422811.1, 245 aa), MARHY_RS16430 (WP_014422822.1, 293 aa), MARHY_RS17550 (WP_041655191.1, 304 aa)
- MenE/FadK, O-succinylbenzoic acid-CoA ligase (COG0318; EC 6.2.1.26): MARHY_RS05530 (WP_014420925.1, 562 aa), MARHY_RS05720 (WP_014420961.1, 542 aa), MARHY_RS08120 (WP_014421344.1, 558 aa), MARHY_RS12880 (WP_014422178.1, 609 aa), MARHY_RS13160 (WP_014422222.1, 548 aa), MARHY_RS13570 (WP_041654919.1, 544 aa), MARHY_RS15550 (WP_014422656.1, 541 aa), MARHY_RS16310 (WP_014422798.1, 433 aa)
- FadM, 1,4-dihydroxy-2-naphthoyl-CoA hydrolase (COG0824; EC 3.1.2.28): MARHY_RS02050 (WP_041654511.1, 156 aa), MARHY_RS06930 (WP_014421145.1, 133 aa), MARHY_RS07630 (WP_011785186.1, 139 aa), MARHY_RS08135 (WP_014421347.1, 135 aa), MARHY_RS17755 (WP_014423046.1, 141 aa)
- MenA, 1,4-dihydroxy-2-naphthoate polyprenyltransferase (COG1575; EC 2.5.1.74): MARHY_RS17795 (WP_014423054.1, 296 aa)
Not found in this genome: MenF (COG1169), MenD (COG1165), MenC (COG1441), MenB (COG0447), MqnA (COG1427), Add (COG1816), MtnN (COG0775), MqnD (COG2107)
